Organism: Mangrovimonas spongiae. Proteins placed by automatic annotation (unreviewed entries).

Sub-pathway: thiamine diphosphate from thiamine phosphate
Step 1 of 1: thiamine-phosphate kinase (EC 2.7.4.16). Genes: thiL (EJA19_02395, A0A3R9NU28)
  thiamine phosphate + ATP = thiamine diphosphate + ADP [RHEA:15913]

Pathway: thiamine diphosphate biosynthesis (cofactor biosynthesis) in Mangrovimonas spongiae.
